Protein modification > lipidation > glycophosphatidylinositol (GPI) anchor addition > GPI pre-assembly > GPI N-acetylglucosamine transferase complex > component PIG-H
Vanilla planifolia, MapMan bin assignment (PLAZA 5.0)

Identifier: 18.3.4.1.1.3
Parent bin: Protein modification > lipidation > glycophosphatidylinositol (GPI) anchor addition > GPI pre-assembly > GPI N-acetylglucosamine transferase complex

Genes assigned to this bin (1):
- HPP92_001135
